FAD biosynthesis in Phreatobacter stygius

Class: Cofactor biosynthesis. Proteins placed by automatic annotation (unreviewed entries).

Sub-pathway: FAD from FMN
Step 1 of 1: FAD synthase (EC 2.7.7.2); riboflavin kinase (EC 2.7.1.26). Genes: E8M01_16995 (A0A4D7AX45)
  FMN + ATP + H(+) = FAD + diphosphate [RHEA:17237]
  riboflavin + ATP = FMN + ADP + H(+) [RHEA:14357]
